AGORA2 Candidatus Nitrososphaera gargensis Ga9 2: Thiamine metabolism
Organism: Candidatus Nitrososphaera gargensis Ga9 2
6 reactions and 7 genes.

- 5-amino-1-(5-phospho-D-ribosyl)imidazole + H2O => 4-Amino-5-hydroxymethyl-2-methylpyrimidine + glycolaldehyde + 0.5 O2 + phosphate in the cytosol. 4-amino-5-hydroxymethyl-2-methylpyrimidine synthetase, encoded by g.238840.CDS.736 or g.238840.CDS.3324.
- 4-Amino-2-methyl-5-phosphomethylpyrimidine + ATP => 2-Methyl-4-amino-5-hydroxymethylpyrimidine diphosphate + ADP in the cytosol. phosphomethylpyrimidine kinase (EC 2.7.4.7), encoded by g.238840.CDS.1443.
- 2-Methyl-4-amino-5-hydroxymethylpyrimidine diphosphate + 4-Methyl-5-(2-phosphoethyl)-thiazole + H+ => Diphosphate + Thiamin monophosphate in the cytosol. thiamine-phosphate diphosphorylase (EC 2.5.1.3), encoded by g.238840.CDS.1443.
- ATP + Thiamin monophosphate => ADP + Thiamine diphosphate in the cytosol. thiamine-phosphate kinase (EC 2.7.4.16), encoded by g.238840.CDS.708.
- ATP + L-cysteine + 1-deoxy-D-xylulose 5-phosphate + L-tyrosine => 4-Hydroxy-benzyl alcohol + 4-Methyl-5-(2-phosphoethyl)-thiazole + L-alanine + AMP + CO2 + H2O + H+ + Diphosphate in the cytosol. thiazole phosphate synthesis, encoded by unknown genes and (g.238840.CDS.2622 or g.238840.CDS.401) and g.238840.CDS.3559 and unknown genes.
- ATP + Thiamin => ADP + H+ + Thiamin monophosphate in the cytosol. thiamine kinase (EC 2.7.1.89), no gene assigned.

Genes: g.238840.CDS.736, g.238840.CDS.3324, g.238840.CDS.1443, g.238840.CDS.2622, g.238840.CDS.401, g.238840.CDS.3559, g.238840.CDS.708